Malonyl-CoA biosynthesis in Geotrypetes seraphini

Class: Lipid metabolism. Proteins placed by automatic annotation (unreviewed entries).

Other members. Genes: ACACA (A0A6P8P2D2), ACACB (A0A6P8RWX5)
